Organism: Physcomitrium patens
Source: MapMan bin assignment (MapMan store resource 542)

Genes assigned to this bin (1):
- pp3c7_220v3.1

MapMan bin: Coenzyme metabolism > coenzyme A biosynthesis > pantothenate biosynthesis > ketopantoate hydroxymethyltransferase (PanB)
Identifier: 7.4.1.1
Parent bin: Coenzyme metabolism > coenzyme A biosynthesis > pantothenate biosynthesis
